# Base excision repair - Microbacterium albipurpureum
KEGG pathway malp03410
Organism: Microbacterium albipurpureum (Prokaryotes > Bacteria > Actinomycetota > Microbacterium)
The steps and any description are KEGG's general ones. This genome's genes are matched to them by orthology.
Class: Genetic Information Processing > Replication and repair

[Genes]
* QSU92_14620: uracil-DNA glycosylase [K03648; EC 3.2.2.27]
* QSU92_15035: A/G-specific adenine glycosylase [K03575; EC 3.2.2.31]
* QSU92_09885: DNA-3-methyladenine glycosylase [K03652; EC 3.2.2.21]
* mutM (QSU92_00710): (GenBank) bifunctional DNA-formamidopyrimidine glycosylase/DNA-(apurinic or apyrimidinic site) lyase [K10563; EC 3.2.2.23, 4.2.99.18]
* QSU92_01770: DNA-formamidopyrimidine glycosylase family protein [K10563; EC 3.2.2.23, 4.2.99.18]
* QSU92_13920: DNA-formamidopyrimidine glycosylase family protein [K10563; EC 3.2.2.23, 4.2.99.18]
* QSU92_00325: DNA-formamidopyrimidine glycosylase family protein [K05522; EC 3.2.2.-, 4.2.99.18]
* QSU92_06550: DNA-formamidopyrimidine glycosylase family protein [K05522; EC 3.2.2.-, 4.2.99.18]
* QSU92_17205: DNA-formamidopyrimidine glycosylase family protein [K05522; EC 3.2.2.-, 4.2.99.18]
* QSU92_08225: DNA-3-methyladenine glycosylase I [K01246; EC 3.2.2.20]
* QSU92_15685: mismatch-specific DNA-glycosylase [K03649; EC 3.2.2.28]
* QSU92_10270: exodeoxyribonuclease III [K01142; EC 3.1.11.2]
* QSU92_13940: exodeoxyribonuclease III [K01142; EC 3.1.11.2]
* polA (QSU92_17150): (GenBank) DNA polymerase I [K02335; EC 2.7.7.7]
* ligA (QSU92_00475): (GenBank) NAD-dependent DNA ligase LigA [K01972; EC 6.5.1.2]
